Organism: Lolium perenne
Source: MapMan bin assignment (PLAZA 5.0)

Genes assigned to this bin (5):
V3.Lp_chr1_0G16174, V3.Lp_chr2_0G11084, V3.Lp_chr3_0G20274, V3.Lp_chr5_0G1734, V3.Lp_chr6_0G10754

MapMan bin: Protein modification > phosphorylation > protein kinase (NEK)
Identifier: 18.4.14
Parent bin: Protein modification > phosphorylation
